Organism: Fulvimonas soli. Proteins placed by automatic annotation (unreviewed entries).

Sub-pathway: menaquinol from 1,4-dihydroxy-2-naphthoate
Step 2 of 2: demethylmenaquinone methyltransferase (EC 2.1.1.163); 2-methoxy-6-polyprenyl-1,4-benzoquinol methylase (EC 2.1.1.201). Genes: ubiE (C7456_10239, A0A316IHW5)
  a 2-demethylmenaquinol + S-adenosyl-L-methionine = a menaquinol + S-adenosyl-L-homocysteine + H(+) [RHEA:42640]
  a 2-methoxy-6-(all-trans-polyprenyl)benzene-1,4-diol + S-adenosyl-L-methionine = a 5-methoxy-2-methyl-3-(all-trans-polyprenyl)benzene-1,4-diol + S-adenosyl-L-homocysteine + H(+) [RHEA:28286]

Pathway: menaquinone biosynthesis (quinol/quinone metabolism) in Fulvimonas soli.
